SUMOylation

Organism: Schizosaccharomyces pombe
Source: Reactome R-SPO-2990846; GO: protein sumoylation (GO:0016925)

Inferred computationally, by protein orthology, from the curated human pathway; names of forms and residue numbers follow that pathway's proteins.

Parent pathway: Post-translational protein modification
Child pathways:
- SUMO E3 ligases SUMOylate target proteins
- Processing and activation of SUMO

PMID: 20674646, 23514139, 17768054, 21102611, 20462400, 19923268

Participating genes (sub-pathways included) (63): SPAC1A6.02, SPAC3H8.09c, SPAC4F10.18, SPAC890.06, alm1, amo1, clr3, clr6, cut11, dbp2, hhf1, hsp3106, hus5, mdb1, mei4, mug87, nop58, nse1, nse2, nse3, nse4, nsp1, nup107, nup120, nup131, nup184, nup186, nup189, nup40, nup44, nup45, nup61, nup82, nup85, pcn1, pli1, pmt3, png1, png2, ppk15, psc3, psm1, psm3, rad21, rad31, rad60, rae1, rec11, rhp41, rna1, rsc7, rti1, sbp1, sec13, seh1, sep1, smc5, smc6, thp1, top1, top2, uba2, ulp1